Pathway: ABC transporters - Chryseobacterium gambrini
KEGG pathway cgam02010
Organism: Chryseobacterium gambrini (Prokaryotes > Bacteria > Bacteroidota > Chryseobacterium)
Derived from the reference map by orthology, which does not show that the pathway is active here.
Only part of this genome's gene assignments is listed here.
Class: Environmental Information Processing > Membrane transport

Interactions and regulation (reference wiring, genes placed by orthology):
- Key: -> activation, -| inhibition, => induced expression, =| repressed expression, --- binding, -+- dissociation, ..> indirect effect, -/- lost interaction, ... state change.
- Lipopolysaccharide is linked to PFY09_14270 [lptG] (relation type not given)
- D-Methionine is linked to the complex of metI + metQ (relation type not given)

Genes:
- metI (PFY09_05480): D-methionine transport system permease protein [K02072]
- metQ (PFY09_05485): D-methionine transport system substrate-binding protein [K02073]
- PFY09_10610: ATP-binding cassette domain-containing protein [K09812]
- PFY09_14330: ABC transporter ATP-binding protein [K11085; EC 7.5.2.6]
- PFY09_14270: LptF/LptG family permease [K11720]
